Organism: Ostreococcus lucimarinus
Source: MapMan bin assignment (Mercator4 X4, Ensembl Plants 39)

Genes assigned to this bin (1):
- OSTLU_9914 (predicted protein)

MapMan bin: Photosynthesis > photophosphorylation > cyclic electron flow > PGR5/PGRL1 complex > PGR5-like component
Identifier: 1.1.6.1.1
Parent bin: Photosynthesis > photophosphorylation > cyclic electron flow > PGR5/PGRL1 complex
